Organism: Camellia sinensis
Source: TeaCyc enzyme list, placed on PMN pathways by enzyme name (computationally predicted pathway/genome database)

Reaction steps:
1. cyanidin 3,7-di-O-β-D-glucoside + 1-O-4-hydroxybenzoyl-β-D-glucose => cyanidin 3-O-glucoside-7-O-(6-O-(p-hydroxybenzoyl)-glucoside) + D-glucopyranose (EC 2.3.1.-)
   enzyme: cyanidin 3,7-diglucoside acyltransferase, encoded by CSS0041635, CSS0041940, CSS0000961, CSS0024461, CSS0031916, CSS0035437, CSS0038512, CSS0019369
2. cyanidin 3-O-glucoside-7-O-(6-O-(p-hydroxybenzoyl)-glucoside) + 1-O-4-hydroxybenzoyl-β-D-glucose => cyanidin 3-O-glucoside-7-O-(6-O-(4-O-(glucosyl)-oxybenzoyl)-glucoside) + 4-hydroxybenzoate + H+ (EC 2.4.1.-)
   no enzyme is linked to this step in the database
3. cyanidin 3-O-glucoside-7-O-(6-O-(4-O-(glucosyl)-oxybenzoyl)-glucoside) + 1-O-4-hydroxybenzoyl-β-D-glucose => cyanidin 3-O-glucoside-7-O-(6-O-(4-O-(6-O-(p-hydroxybenzoyl)-glucosyl)-oxybenzoyl)-glucoside) + D-glucopyranose (EC 2.3.1.-)
   enzyme: cyanidin 3-O-glucoside-7-O-(6-O-(4-O-(glucosyl)-oxybenzoyl)-glucoside) acyltransferase, encoded by CSS0041635, CSS0041940, CSS0000961, CSS0024461, CSS0031916, CSS0035437, CSS0038512, CSS0019369

Genes (8): CSS0041635, CSS0041940, CSS0000961, CSS0024461, CSS0031916, CSS0035437, CSS0038512, CSS0019369

Pathway name: cyanidin 3,7-diglucoside polyacylation biosynthesis

Identifier: PWY-7464
Pathway class: Anthocyanin Biosynthesis
Linked pathways: cyanidin 3,7-di-O-β-D-glucoside -> cyanidin diglucoside biosynthesis (acyl-glucose dependent)
Expected taxonomic range: Magnoliopsida
Expected taxonomic range: Magnoliopsida
References: PMID 19554240, 7763601, 20971893, 22673029, 24179131

Summary (from the reference record of this pathway):
The occurrence of 7-polyacylated anthocyanins as the main pigments inducing blue color(s) in flowers has been reported from various plant families [PMID 19554240]. Many of them are delphinidin derivatives which have been found in the Campanulaceae family, for instance violdelphin (see violdelphin biosynthesis) [PMID 7763601]. The formation of this pigment, i.e. violdelphin is different from the anthocyanin 3,5-glucoside derivatives, for instance found in the Gentianaceae family (see gentiodelphin biosynthesis) where gentiodelphin fulfills the same function as violdelphin in conferring blue flower colors to this species. The formation of 7-polyacylated cyanidins (this pathway) has its beginning with cyanidin 3,7-di-O-β-D-glucoside which has been formed as a crucial compound before [PMID 20971893, 22673029] (see cyanidin diglucoside biosynthesis (acyl-glucose dependent)). The progression of the cyanidin 3,7-diglucoside polyacylation biosynthesis has been elucidated by enzymes isolated from sepals of Delphinium grandiflorum assayed with cyanidin 3,7-diglucoside derivative intermediates deduced from the delphinidin 3-rutinoside 7-diglucosides of the violdelphin biosynthesis. The noteworthiness of this pathway is the utilization of one acyl-glucose donor, i.e. 1-O-4-hydroxybenzoyl-β-D-glucose by both glucosyltransferases and acetyltransferases which further furnish the cyanidin 7-O-side chain. The donor provides both glucosyl- and p-hydroxybenzoyl groups and in doing so serves as a zwitter donor in the cyanidin 3,7-diglucoside polyacylation biosynthesis [PMID 24179131]. The two acylation steps in the pathway, i.e. the conversion of cyanidin 3,7-di-O-β-D-glucoside to cyanidin 3-O-glucoside-7-O-(6-O-(p-hydroxybenzoyl)-glucoside) and cyanidin 3-O-glucoside-7-O-(6-O-(4-O-(glucosyl)-oxybenzoyl)-glucoside) to cyanidin 3-O-glucoside-7-O-(6-O-(4-O-(6-O-(p-hydroxybenzoyl)-glucosyl)-oxybenzoyl)-glucoside) have been demonstrated in crude extracts from sepals of Delphinium grandiflorum. Although the cDNA (SCPL2) for the acyl-glucose dependent anthocyanin glucoside(s) acyltransferase was obtained the expression in an recombinant organism failed but its molecular function could be confirmed in vivo in white Delphinium varieties where the gene was absent [PMID 24179131]. Two cDNA's encoding for the acyl-glucose dependent anthocyanin 7-O-(6-O-(p-hydroxybenzoyl)-glucoside) glucosyltransferase catalyzing the conversion of cyanidin 3-O-glucoside-7-O-(6-O-(p-hydroxybenzoyl)-glucoside) to cyanidin 3-O-glucoside-7-O-(6-O-(4-O-(glucosyl)-oxybenzoyl)-glucoside) were also isolated, expressed in E. coli and biochemically identified. Both, glucosyltransferase and acyltransferase were localized to the vacuole which coincides with the localization of violdelphin [PMID 24179131] and the occurrence of other enzymes of the pathway [PMID 20971893, 22673029].
